EMBL GEMs Desulfosporosinus youngiae DSM 17734: Arginine and proline metabolism
Organism: Desulfosporosinus youngiae DSM 17734
35 reactions and 31 genes.
The model file names no subsystems; reactions are grouped by the subsystem or pathway that their identifiers have in BiGG, VMH, KEGG or MetaCyc, so a group may be only a fragment of its pathway.

- S-Adenosyl-L-methionine + H+ -> S-Adenosylmethioninamine + CO2 in the cytosol. Adenosylmethionine decarboxylase (EC 4.1.1.50), encoded by WP_007780649.1.
- S-Adenosylmethioninamine + Putrescine -> 5-Methylthioadenosine + H+ + Spermidine in the cytosol. Spermidine synthase (EC 2.5.1.16), encoded by WP_007778128.1 or WP_007778776.1.
- 5-Methylthioadenosine + Phosphate -> Adenine + 5-Methylthio-5-deoxy-D-ribose 1-phosphate in the cytosol. 5  methylthioadenosine phosphorylase (EC 2.4.2.28), encoded by WP_042338961.1.
- 5-Methylthio-5-deoxy-D-ribose 1-phosphate <-> 5-Methylthio-5-deoxy-D-ribulose 1-phosphate in the cytosol. 5-methylthioribose-1-phosphate isomerase (EC 5.3.1.23), encoded by WP_007786347.1.
- 5-Methylthio-5-deoxy-D-ribulose 1-phosphate -> H2O + 2,3-diketo-5-methylthio-1-phosphopentane in the cytosol. 5-Methylthio-5-deoxy-D-ribulose 1-phosphate dehydratase (EC 4.2.1.109), no gene assigned.
- H2O + O2 + 2,3-diketo-5-methylthio-1-phosphopentane -> Formate + 2 H+ + Phosphate + 2-keto-4-methylthiobutyrate in the cytosol. 2,3-diketo-5-methylthio-1-phosphopentane degradation reaction, no gene assigned.
- L-Glutamate + 2-keto-4-methylthiobutyrate -> 2-Oxoglutarate + L-Methionine in the cytosol. 2-keto-4-methylthiobutyrate transamination (EC 2.6.1.5, 2.6.1.57), encoded by WP_007785860.1.
- 4-Aminobutanoate + 2-Oxoglutarate -> L-Glutamate + Succinic semialdehyde in the cytosol. 4-aminobutyrate transaminase (EC 2.6.1.19), encoded by WP_007780696.1.
- Acetyl-CoA + L-Glutamate -> N-Acetyl-L-glutamate + Coenzyme A + H+ in the cytosol. N-acetylglutamate synthase (EC 2.3.1.1), encoded by WP_007778526.1 or WP_007784597.1.
- N-Acetyl-L-glutamate + ATP -> N-Acetyl-L-glutamyl 5-phosphate + ADP in the cytosol. Acetylglutamate kinase (EC 2.7.2.8), encoded by WP_007778528.1.
- N-Acetyl-L-glutamate 5-semialdehyde + Nicotinamide adenine dinucleotide phosphate + Phosphate <-> N-Acetyl-L-glutamyl 5-phosphate + H+ + Nicotinamide adenine dinucleotide phosphate - reduced in the cytosol. N-acetyl-g-glutamyl-phosphate reductase (EC 1.2.1.38), encoded by WP_007778523.1.
- N2-Acetyl-L-ornithine + 2-Oxoglutarate <-> N-Acetyl-L-glutamate 5-semialdehyde + L-Glutamate in the cytosol. Acetylornithine transaminase (EC 2.6.1.11), encoded by WP_007778531.1.
- ATP + L-Glutamate -> ADP + L-Glutamate 5-phosphate in the cytosol. Glutamate 5-kinase (EC 2.7.2.11), encoded by WP_007784696.1.
- L-Glutamate 5-phosphate + H+ + Nicotinamide adenine dinucleotide phosphate - reduced -> L-Glutamate 5-semialdehyde + Nicotinamide adenine dinucleotide phosphate + Phosphate in the cytosol. Glutamate-5-semialdehyde dehydrogenase (EC 1.2.1.41), encoded by WP_007784695.1.
- L-Glutamate 5-semialdehyde -> 1-Pyrroline-5-carboxylate + H+ + H2O in the cytosol. L-glutamate 5-semialdehyde dehydratase (spontaneous), spontaneous (no gene).
- 1-Pyrroline-5-carboxylate + 2 H2O + Nicotinamide adenine dinucleotide -> L-Glutamate + H+ + Nicotinamide adenine dinucleotide - reduced in the cytosol. 1-pyrroline-5-carboxylate dehydrogenase (EC 1.5.1.12), encoded by WP_007785424.1.
- 1-Pyrroline-5-carboxylate + 2 H+ + Nicotinamide adenine dinucleotide phosphate - reduced -> Nicotinamide adenine dinucleotide phosphate + L-Proline in the cytosol. Pyrroline-5-carboxylate reductase (EC 1.5.1.2), encoded by WP_007784697.1.
- 1-Pyrroline-5-carboxylate + 2 H+ + Nicotinamide adenine dinucleotide - reduced -> Nicotinamide adenine dinucleotide + L-Proline in the cytosol. Pyrroline-5-carboxylate reductase(nadh) (EC 1.5.99.8), encoded by WP_007784697.1.
- H2O + Nicotinamide adenine dinucleotide + Succinic semialdehyde -> 2 H+ + Nicotinamide adenine dinucleotide - reduced + Succinate in the cytosol. Succinate-semialdehyde dehydrogenase (NAD) (EC 1.2.1.24), encoded by WP_007778741.1.
- 2-Oxoglutarate + Ornithine -> L-Glutamate + L-Glutamate 5-semialdehyde in the cytosol. Ornithine transaminase (EC 2.6.1.13), encoded by WP_007778531.1.
- 2-Oxoglutarate + Putrescine -> 4-Aminobutanal + L-Glutamate in the cytosol. Putrescine Transaminase (EC 2.6.1.82), no gene assigned.
- 4-Aminobutanal + H2O + Nicotinamide adenine dinucleotide -> 4-Aminobutanoate + 2 H+ + Nicotinamide adenine dinucleotide - reduced in the cytosol. Aminobutyraldehyde dehydrogenase (EC 1.2.1.3), encoded by WP_007785289.1.
- H2O + L-Prolinylglycine -> Glycine + L-Proline in the cytosol. Aminopeptidase (pro-gly), encoded by WP_007779686.1.
- 2 ATP + L-Glutamine + H2O + Bicarbonate -> 2 ADP + Carbamoyl phosphate + L-Glutamate + 2 H+ + Phosphate in the cytosol. Carbamoyl-phosphate synthase (glutamine-hydrolysing) (EC 6.3.5.5), encoded by (WP_007778533.1 and WP_007778535.1) or (WP_007778533.1 and WP_007786109.1) or (WP_007778533.1 and WP_007786468.1).
- Carbamoyl phosphate + Ornithine <-> L-Citrulline + H+ + Phosphate in the cytosol. Ornithine carbamoyltransferase (EC 2.1.3.3), encoded by WP_007778557.1 or WP_007780887.1.
- L-Aspartate + ATP + L-Citrulline -> AMP + N(omega)-(L-Arginino)succinate + H+ + Diphosphate in the cytosol. Argininosuccinate synthase (EC 6.3.4.5), encoded by WP_007778559.1.
- N(omega)-(L-Arginino)succinate <-> L-Arginine + Fumarate in the cytosol. Argininosuccinate lyase (EC 4.3.2.1), encoded by WP_007778562.1.
- L-Arginine + H+ -> Agmatine + CO2 in the cytosol. Arginine decarboxylase (EC 4.1.1.19), encoded by WP_007778124.1.
- Agmatine + H2O -> Putrescine + Urea in the cytosol. Agmatinase (EC 3.5.3.11), no gene assigned.
- L-Arginine + Pyruvate <-> L-Alanine + 2-Oxoarginine in the cytosol. L Arginine pyruvate transaminase (EC 2.6.1.84), encoded by WP_007784055.1.
- H+ + 2-Oxoarginine -> CO2 + 4-Guanidinobutanal in the cytosol. Oxoarginine decarboxylase (EC 4.1.1.75), no gene assigned.
- H2O + Nicotinamide adenine dinucleotide + 4-Guanidinobutanal -> 2 H+ + Nicotinamide adenine dinucleotide - reduced + 4 Guanidinobutanoate in the cytosol. 4 Guanidinobutanoate (EC 1.2.1.54), encoded by WP_007783139.1.
- H2O + 4 Guanidinobutanoate -> 4-Aminobutanoate + Urea in the cytosol. 4-Guanidinobutanoate amidinohydrolase (EC 3.5.3.7), no gene assigned.
- Ornithine -> Ammonium + L-Proline in the cytosol. Ornithine cyclodeaminase (EC 4.3.1.12), encoded by WP_007785604.1.
- H+ + Ornithine -> CO2 + Putrescine in the cytosol. Ornithine Decarboxylase (EC 4.1.1.17), encoded by WP_007778124.1.

Genes: WP_007780696.1, WP_007785289.1, WP_007778528.1, WP_007778526.1, WP_007784597.1, WP_007778531.1, WP_007780649.1, WP_007778523.1, WP_007779686.1, WP_007778124.1, WP_007778562.1, WP_007778559.1, WP_007784055.1, WP_007778533.1, WP_007778535.1, WP_007786109.1, WP_007786468.1, WP_007784695.1, WP_007783139.1, WP_007784696.1, WP_042338961.1, WP_007786347.1, WP_007778557.1, WP_007780887.1, WP_007785604.1, WP_007785424.1, WP_007784697.1, WP_007778128.1, WP_007778776.1, WP_007778741.1, WP_007785860.1